Hormone signaling - Drepanopeziza brunnea
KEGG pathway mbe04081
Organism: Drepanopeziza brunnea (Eukaryotes > Fungi > Ascomycetes > Leotiomycetes)
Projected from a reference pathway through KEGG orthologs, so not all of it need apply to this organism.
Class: Environmental Information Processing > Signaling molecules and interaction

Interactions and regulation (reference wiring, genes placed by orthology):
Key: -> activation, -| inhibition, => induced expression, =| repressed expression, --- binding, -+- dissociation, ..> indirect effect, -/- lost interaction, ... state change.
3',5'-Cyclic AMP -> MBM_00355 [PKA]/MBM_07529 [PKA]
MBM_01115 [GNB1] -> MBM_05097 [RHOA]

Genes:
MBM_00355: catalytic subunit of the PKA [K04345; EC 2.7.11.11]
MBM_07529: cAMP-dependent protein kinase A [K04345; EC 2.7.11.11]
MBM_05097: GTPase rho1 [K04513]
MBM_01115: guanine nucleotide-binding protein G(I)/G(S)/G(T) subunit beta-1 [K04536]
MBM_02954: G protein alpha subunit [K04630]
MBM_07697: guanine nucleotide-binding protein alpha subunit [K04630]
MBM_02570: hemolysin-III family protein [K07297]
MBM_06451: hemolysin-III family protein [K07297]
